Fatty acid beta-oxidation in Ganoderma sinense ZZ0214-1

Class: Lipid metabolism. Proteins placed by automatic annotation (unreviewed entries).

Other members. Genes: GSI_07961 (A0A2G8S8E9)
